A KEGG organism pathway
Organism: Cyanobacterium aponinum (Prokaryotes > Bacteria > Cyanobacteriota > Cyanobacterium)
Projected from a reference pathway through KEGG orthologs, so not all of it need apply to this organism.

## Reaction sequence 1 (genes listed for only part of it)
1. 5-Phospho-alpha-D-ribose 1-diphosphate <=> 1-(5-Phospho-D-ribosyl)-ATP. 1-(5-Phospho-D-ribosyl)-ATP + Diphosphate <=> ATP + 5-Phospho-alpha-D-ribose 1-diphosphate (R01071, EC 2.4.2.17). Catalysed by ATP phosphoribosyltransferase: Cyan10605_0561; ATP phosphoribosyltransferase regulatory subunit: Cyan10605_0264.
2. 1-(5-Phospho-D-ribosyl)-ATP => Phosphoribosyl-AMP. 1-(5-Phospho-D-ribosyl)-ATP + H2O <=> Phosphoribosyl-AMP + Diphosphate (R04035, EC 3.6.1.31). Catalysed by phosphoribosyl-AMP cyclohydrolase / phosphoribosyl-ATP pyrophosphohydrolase: Cyan10605_1789.
3. Phosphoribosyl-AMP => 5-(5-Phospho-D-ribosylaminoformimino)-1-(5-phosphoribosyl)-imidazole-4-carboxamide. Phosphoribosyl-AMP + H2O <=> 5-(5-Phospho-D-ribosylaminoformimino)-1-(5-phosphoribosyl)-imidazole-4-carboxamide (R04037, EC 3.5.4.19). Catalysed by phosphoribosyl-AMP cyclohydrolase / phosphoribosyl-ATP pyrophosphohydrolase: Cyan10605_1789.
4. 5-(5-Phospho-D-ribosylaminoformimino)-1-(5-phosphoribosyl)-imidazole-4-carboxamide <=> N-(5'-Phospho-D-1'-ribulosylformimino)-5-amino-1-(5''-phospho-D-ribosyl)-4-imidazolecarboxamide (R04640, EC 5.3.1.16). Catalysed by phosphoribosylformimino-5-aminoimidazole carboxamide ribotide isomerase: Cyan10605_0175.
5. N-(5'-Phospho-D-1'-ribulosylformimino)-5-amino-1-(5''-phospho-D-ribosyl)-4-imidazolecarboxamide => D-erythro-1-(Imidazol-4-yl)glycerol 3-phosphate. N-(5'-Phospho-D-1'-ribulosylformimino)-5-amino-1-(5''-phospho-D-ribosyl)-4-imidazolecarboxamide + L-Glutamine <=> D-erythro-1-(Imidazol-4-yl)glycerol 3-phosphate + 1-(5'-Phosphoribosyl)-5-amino-4-imidazolecarboxamide + L-Glutamate (R04558, EC 4.3.2.10). Catalysed by imidazole glycerol-phosphate synthase subunit HisF: Cyan10605_2966; imidazole glycerol-phosphate synthase subunit HisH: Cyan10605_2451.
6. D-erythro-1-(Imidazol-4-yl)glycerol 3-phosphate => 3-(Imidazol-4-yl)-2-oxopropyl phosphate. D-erythro-1-(Imidazol-4-yl)glycerol 3-phosphate <=> 3-(Imidazol-4-yl)-2-oxopropyl phosphate + H2O (R03457, EC 4.2.1.19). Catalysed by imidazoleglycerol-phosphate dehydratase: Cyan10605_0048.
7. 3-(Imidazol-4-yl)-2-oxopropyl phosphate <=> L-Histidinol phosphate. L-Histidinol phosphate + 2-Oxoglutarate <=> 3-(Imidazol-4-yl)-2-oxopropyl phosphate + L-Glutamate (R03243, EC 2.6.1.9). Catalysed by histidinol-phosphate aminotransferase: Cyan10605_0895.
8. L-Histidinol phosphate => L-Histidinol. Reaction R03013. No gene is listed for this step.
9. L-Histidinol => L-Histidinal. L-Histidinol + NAD+ <=> L-Histidinal + NADH + H+ (R03012, EC 1.1.1.23). Catalysed by histidinol dehydrogenase: Cyan10605_2448.
10. L-Histidinal => L-Histidine. L-Histidinal + H2O + NAD+ <=> L-Histidine + NADH + H+ (R01163, EC 1.1.1.23). Catalysed by histidinol dehydrogenase: Cyan10605_2448.

## Further reactions
  L-Histidine => Hercynine. L-Histidine + 3 S-Adenosyl-L-methionine + H+ <=> Hercynine + 3 S-Adenosyl-L-homocysteine (R01169, EC 2.1.1.44). Catalysed by L-histidine Nalpha-methyltransferase: Cyan10605_2109.
  Imidazole-4-acetaldehyde => Imidazole-4-acetate. Imidazole-4-acetaldehyde + NAD+ + H2O <=> Imidazole-4-acetate + NADH + H+ (R04065, EC 1.2.1.3). Catalysed by aldehyde dehydrogenase (NAD+): Cyan10605_2307.
  N-Methylhistamine => Methylimidazole acetaldehyde. N-Methylhistamine + H2O + Oxygen <=> Methylimidazole acetaldehyde + Ammonia + Hydrogen peroxide (R04674, EC 1.4.3.4). Catalysed by monoamine oxidase: Cyan10605_0379.

The pathway described above: Histidine metabolism - Cyanobacterium aponinum
KEGG pathway can00340
Class: Metabolism > Amino acid metabolism
